Chloroalkane and chloroalkene degradation in Mycobacterium canettii (strain CIPT 140010059)
Subsystem of Path2Models BMID000000142031, a genome-scale metabolic model of Mycobacterium canettii (strain CIPT 140010059). It holds 7 reactions and 9 genes.
The model assigns no subsystems; reactions are grouped by the KEGG pathway of their KEGG reaction, so a group may be only a fragment of its pathway. Arrows are two-way because the pipeline did not curate directions.

1. trans-1,3-Dichloropropene chlorohydrolase (MNXR16045_i), EC 3.8.1.5
   H2O + (E)-1,3-dichloropropene <=> H(+) + Cl(-) + 3-chloroprop-2-en-1-ol  (intracellular)
   Genes: MCAN_RS09655 [MCAN_18481] or MCAN_RS12170 [MCAN_23221] or MCAN_RS13770 [MCAN_26211]
   KEGG R05367

2. trans-3-Chloro-2-propene-1-ol:NAD+ oxidoreductase (MNXR15972_i), EC 1.1.1.1
   H(+) + NADH(2-) + trans-3-Chloroallyl aldehyde <=> 3-chloroprop-2-en-1-ol + NAD(+)  (intracellular)
   Genes: MCAN_RS03990 [MCAN_07651] or MCAN_RS09800 [MCAN_18771] or MCAN_RS16370 [MCAN_31121]
   KEGG R05233

3. cis-3-chloro-2-propene-1-ol:NAD+ oxidoreductase (MNXR15973_i), EC 1.1.1.1
   H(+) + NADH(2-) + cis-3-Chloroallyl aldehyde <=> cis-3-chloroprop-2-en-1-ol + NAD(+)  (intracellular)
   Genes: MCAN_RS03990 [MCAN_07651] or MCAN_RS09800 [MCAN_18771] or MCAN_RS16370 [MCAN_31121]
   KEGG R05234

4. cis-1,3-Dichloropropene chlorohydrolase (MNXR16046_i), EC 3.8.1.5
   H2O + (Z)-1,3-dichloropropene <=> H(+) + Cl(-) + cis-3-chloroprop-2-en-1-ol  (intracellular)
   Genes: MCAN_RS09655 [MCAN_18481] or MCAN_RS12170 [MCAN_23221] or MCAN_RS13770 [MCAN_26211]
   KEGG R05368

5. 1,2-Dichloroethane halidohydrolase (MNXR9958_i), EC 3.8.1.5
   H2O + 1,2-dichloroethane <=> H(+) + 2-chloroethanol + Cl(-)  (intracellular)
   Genes: MCAN_RS09655 [MCAN_18481] or MCAN_RS12170 [MCAN_23221] or MCAN_RS13770 [MCAN_26211] or MetaCyc_GJCJ_1863_MONOMER or MetaCyc_GJCJ_2340_MONOMER
   KEGG R05284

6. Chloroacetic acid halidohydrolase (MNXR9912_i), EC 3.8.1.10, 3.8.1.2, 3.8.1.3, 3.8.1.9
   H(+) + glycolate + Cl(-) <=> chloroacetate + H2O  (intracellular)
   KEGG R05287

7. Chloroacetaldehyde:NAD+ oxidoreductase (MNXR16009_i), EC 1.2.1.-, 1.2.1.3
   2 H(+) + NADH(2-) + chloroacetate <=> chloroacetaldehyde + H2O + NAD(+)  (intracellular)
   Genes: MetaCyc_GJCJ_3578_MONOMER
   KEGG R05286